1-deoxy-D-xylulose 5-phosphate biosynthesis in Cupriavidus phytorum

Class: Metabolic intermediate biosynthesis. Proteins placed by automatic annotation (unreviewed entries).

Sub-pathway: 1-deoxy-D-xylulose 5-phosphate from D-glyceraldehyde 3-phosphate and pyruvate
Step 1 of 1: 1-deoxy-D-xylulose-5-phosphate synthase (EC 2.2.1.7). Genes: dxs (C7416_11414, A0A2W7NNS1)
  D-glyceraldehyde 3-phosphate + pyruvate + H(+) = 1-deoxy-D-xylulose 5-phosphate + CO2 [RHEA:12605]
